# L-Alanine Metabolism (SMP0496125)

Organism: Helicobacter bilis ATCC 43879
Category: Metabolite Pathway / Metabolic
Propagated by homology from SMP0000810

## Description
L-alanine is an essential component of proteins and peptidoglycan. The latter also contains about three molecules of D-alanine for every L-alanine. Only about 10 percent of the total alanine synthesized flows into peptidoglycan.There are at least 3 ways to begin the biosynthesis of alanine. The first method for alanine biosynthesis begins with L-cysteine produced from L-cysteine biosynthesis pathway. L-cysteine reacts with an [L-cysteine desulfurase] L-cysteine persulfide through a cysteine desulfurase resulting in a release of [L-cysteine desulfurase] l-cysteine persulfide and L-alanine. The second method starts with pyruvic acid reacting with L-glutamic acid through a glutamate-pyruvate aminotransferase resulting in a oxoglutaric acid and L-alanine. The third method starts with L-glutamic acid interacting with Alpha-ketoisovaleric acid through a valine transaminase resulting in an oxoglutaric acid and L-valine. L-valine reacts with pyruvic acid through a valine-pyruvate aminotransferase resulting Alpha-ketoisovaleric acid and L-alanine. This first step of the pathway, which can be catalyzed by either of two racemases (biosynthetic or catabolic), also serves an essential role in biosynthesis because its product, D-alanine, is an essential component of cell wall peptidoglycan (murein). D-alanine is metabolized by an ATP driven D-alanine ligase A and B resulting in D-alanyl-D-alanine. This product is incorporated into the peptidoglycan biosynthesis. L-alanine is metabolized with alanine racemase, either catabolic or metabolic resulting in a D-alanine. This compound reacts with water and a quinone through a D-amino acid dehydrogenase resulting in Pyruvic acid, hydroquinone and ammonium, thus entering the central metabolism and thereby can serve as a total source of carbon and energy. The role of the dadX racemase is degradative and dadX racemase can be induced by alanine and is subject to catabolite repression.

## Proteins
Aminotransferase; Branched-chain-amino-acid aminotransferase; L-2-hydroxyglutarate oxidase LhgO; Cysteine desulfurase; Pyruvate dehydrogenase

## Genes in the diagram
HRAG_00084, HRAG_00697, HRAG_01561

## Compounds and other labels in the diagram
Adenosine diphosphate; Adenosine triphosphate; Ammonium; an [L-cysteine desulfurase] L-cysteine persulfide; D-Alanine; D-Alanyl-D-alanine; Hydroquinone; L-Alanine; L-Cysteine;  L-Glutamate; L-Glutamic acid; L-Valine; Oxoglutaric acid; Phosphate; Pyruvic acid; Quinone; Water; α-Ketoisovaleric acid

## Reactions among these elements
1. L-Cysteine + an [L-cysteine desulfurase] L-cysteine persulfide => an [L-cysteine desulfurase] L-cysteine persulfide + L-Alanine; catalyst: cysteine desulfurase